Cholesterol metabolism in Leucopsar rothschildi

Class: Steroid metabolism. Proteins placed by automatic annotation (unreviewed entries).

Member: glucosylceramidase (EC 3.2.1.45); galactosylceramidase (EC 3.2.1.46). Genes: Gba_0 (LEUROT_R03997, A0A7K8EBM2)
  cholesteryl 3-beta-D-glucoside + H2O = cholesterol + D-glucose [RHEA:11956]
  a beta-D-glucosyl-(1<->1')-N-acylsphing-4-enine + cholesterol = cholesteryl 3-beta-D-glucoside + an N-acylsphing-4-enine [RHEA:58264]
  a beta-D-glucosyl-(1<->1')-N-acylsphing-4-enine + H2O = an N-acylsphing-4-enine + D-glucose [RHEA:13269]
  beta-D-glucosyl-N-(9Z-octadecenoyl)-sphing-4E-enine + cholesterol = N-(9Z-octadecenoyl)-sphing-4-enine + cholesteryl 3-beta-D-glucoside [RHEA:58324]
  a beta-D-galactosyl-(1<->1')-N-acylsphing-4-enine + cholesterol = cholesteryl 3-beta-D-galactoside + an N-acylsphing-4-enine [RHEA:70235]
  a beta-D-galactosyl-(1<->1')-N-acylsphing-4-enine + H2O = D-galactose + an N-acylsphing-4-enine [RHEA:14297]
  1-(beta-D-galactosyl)-N-dodecanoylsphing-4-enine + cholesterol = cholesteryl 3-beta-D-galactoside + N-dodecanoylsphing-4-enine [RHEA:70255]
  a beta-D-xylosyl-(1<->1')-N-acylsphing-4-enine + cholesterol = cholesteryl 3-beta-D-xyloside + an N-acylsphing-4-enine [RHEA:70239]
  beta-D-glucosyl-N-octanoylsphing-4E-enine + cholesterol = N-octanoylsphing-4-enine + cholesteryl 3-beta-D-glucoside [RHEA:70303]
  beta-D-glucosyl-(1<->1')-N-(15Z-tetracosenoyl)-sphing-4-enine + cholesterol = N-(15Z-tetracosenoyl)-sphing-4-enine + cholesteryl 3-beta-D-glucoside [RHEA:70315]
  beta-D-glucosyl-N-dodecanoylsphing-4-enine + cholesterol = N-dodecanoylsphing-4-enine + cholesteryl 3-beta-D-glucoside [RHEA:70307]
  beta-D-xylosyl-(1<->1')-N-(9Z-octadecenoyl)-sphing-4-enine + cholesterol = cholesteryl 3-beta-D-xyloside + N-(9Z-octadecenoyl)-sphing-4-enine [RHEA:70251]
  beta-D-glucosyl-(1<->1)-N-octadecanoylsphing-4-enine + cholesterol = cholesteryl 3-beta-D-glucoside + N-octadecanoylsphing-4-enine [RHEA:70311]
Member: glucosylceramidase (EC 3.2.1.45); galactosylceramidase (EC 3.2.1.46). Genes: Gba_2 (LEUROT_R04888, A0A7K8EN15)
  a beta-D-glucosyl-(1<->1')-N-acylsphing-4-enine + H2O = an N-acylsphing-4-enine + D-glucose [RHEA:13269]
  a beta-D-galactosyl-(1<->1')-N-acylsphing-4-enine + H2O = D-galactose + an N-acylsphing-4-enine [RHEA:14297]
  a beta-D-glucosyl-(1<->1')-N-acylsphing-4-enine + cholesterol = cholesteryl 3-beta-D-glucoside + an N-acylsphing-4-enine [RHEA:58264]
  1-(beta-D-galactosyl)-N-dodecanoylsphing-4-enine + cholesterol = cholesteryl 3-beta-D-galactoside + N-dodecanoylsphing-4-enine [RHEA:70255]
  cholesteryl 3-beta-D-glucoside + H2O = cholesterol + D-glucose [RHEA:11956]
  a beta-D-galactosyl-(1<->1')-N-acylsphing-4-enine + cholesterol = cholesteryl 3-beta-D-galactoside + an N-acylsphing-4-enine [RHEA:70235]
  beta-D-glucosyl-N-(9Z-octadecenoyl)-sphing-4E-enine + cholesterol = N-(9Z-octadecenoyl)-sphing-4-enine + cholesteryl 3-beta-D-glucoside [RHEA:58324]
  beta-D-glucosyl-N-octanoylsphing-4E-enine + cholesterol = N-octanoylsphing-4-enine + cholesteryl 3-beta-D-glucoside [RHEA:70303]
  beta-D-glucosyl-(1<->1')-N-(15Z-tetracosenoyl)-sphing-4-enine + cholesterol = N-(15Z-tetracosenoyl)-sphing-4-enine + cholesteryl 3-beta-D-glucoside [RHEA:70315]
  beta-D-glucosyl-N-dodecanoylsphing-4-enine + cholesterol = N-dodecanoylsphing-4-enine + cholesteryl 3-beta-D-glucoside [RHEA:70307]
  beta-D-xylosyl-(1<->1')-N-(9Z-octadecenoyl)-sphing-4-enine + cholesterol = cholesteryl 3-beta-D-xyloside + N-(9Z-octadecenoyl)-sphing-4-enine [RHEA:70251]
  beta-D-glucosyl-(1<->1)-N-octadecanoylsphing-4-enine + cholesterol = cholesteryl 3-beta-D-glucoside + N-octadecanoylsphing-4-enine [RHEA:70311]
  a beta-D-xylosyl-(1<->1')-N-acylsphing-4-enine + cholesterol = cholesteryl 3-beta-D-xyloside + an N-acylsphing-4-enine [RHEA:70239]
Member: glucosylceramidase (EC 3.2.1.45); galactosylceramidase (EC 3.2.1.46). Genes: Gba_1 (LEUROT_R11148, A0A7K8EG23)
  a beta-D-glucosyl-(1<->1')-N-acylsphing-4-enine + H2O = an N-acylsphing-4-enine + D-glucose [RHEA:13269]
  a beta-D-glucosyl-(1<->1')-N-acylsphing-4-enine + cholesterol = cholesteryl 3-beta-D-glucoside + an N-acylsphing-4-enine [RHEA:58264]
  1-(beta-D-galactosyl)-N-dodecanoylsphing-4-enine + cholesterol = cholesteryl 3-beta-D-galactoside + N-dodecanoylsphing-4-enine [RHEA:70255]
  a beta-D-galactosyl-(1<->1')-N-acylsphing-4-enine + cholesterol = cholesteryl 3-beta-D-galactoside + an N-acylsphing-4-enine [RHEA:70235]
  cholesteryl 3-beta-D-glucoside + H2O = cholesterol + D-glucose [RHEA:11956]
  a beta-D-galactosyl-(1<->1')-N-acylsphing-4-enine + H2O = D-galactose + an N-acylsphing-4-enine [RHEA:14297]
  beta-D-glucosyl-N-(9Z-octadecenoyl)-sphing-4E-enine + cholesterol = N-(9Z-octadecenoyl)-sphing-4-enine + cholesteryl 3-beta-D-glucoside [RHEA:58324]
  beta-D-glucosyl-N-dodecanoylsphing-4-enine + cholesterol = N-dodecanoylsphing-4-enine + cholesteryl 3-beta-D-glucoside [RHEA:70307]
  beta-D-glucosyl-(1<->1)-N-octadecanoylsphing-4-enine + cholesterol = cholesteryl 3-beta-D-glucoside + N-octadecanoylsphing-4-enine [RHEA:70311]
  beta-D-glucosyl-N-octanoylsphing-4E-enine + cholesterol = N-octanoylsphing-4-enine + cholesteryl 3-beta-D-glucoside [RHEA:70303]
  beta-D-glucosyl-(1<->1')-N-(15Z-tetracosenoyl)-sphing-4-enine + cholesterol = N-(15Z-tetracosenoyl)-sphing-4-enine + cholesteryl 3-beta-D-glucoside [RHEA:70315]
  a beta-D-xylosyl-(1<->1')-N-acylsphing-4-enine + cholesterol = cholesteryl 3-beta-D-xyloside + an N-acylsphing-4-enine [RHEA:70239]
  beta-D-xylosyl-(1<->1')-N-(9Z-octadecenoyl)-sphing-4-enine + cholesterol = cholesteryl 3-beta-D-xyloside + N-(9Z-octadecenoyl)-sphing-4-enine [RHEA:70251]
Member: adrenodoxin-NADP(+) reductase (EC 1.18.1.6). Genes: Fdxr (LEUROT_R10177, A0A7K8ES73)
  2 reduced [adrenodoxin] + NADP(+) + H(+) = 2 oxidized [adrenodoxin] + NADPH [RHEA:42312]
Member: galactosylceramidase (EC 3.2.1.46); glucosylceramidase (EC 3.2.1.45). Genes: Gba_3 (LEUROT_R14956, A0A7K8EUQ4)
  a beta-D-galactosyl-(1<->1')-N-acylsphing-4-enine + cholesterol = cholesteryl 3-beta-D-galactoside + an N-acylsphing-4-enine [RHEA:70235]
  beta-D-glucosyl-N-(9Z-octadecenoyl)-sphing-4E-enine + cholesterol = N-(9Z-octadecenoyl)-sphing-4-enine + cholesteryl 3-beta-D-glucoside [RHEA:58324]
  1-(beta-D-galactosyl)-N-dodecanoylsphing-4-enine + cholesterol = cholesteryl 3-beta-D-galactoside + N-dodecanoylsphing-4-enine [RHEA:70255]
  cholesteryl 3-beta-D-glucoside + H2O = cholesterol + D-glucose [RHEA:11956]
  a beta-D-glucosyl-(1<->1')-N-acylsphing-4-enine + cholesterol = cholesteryl 3-beta-D-glucoside + an N-acylsphing-4-enine [RHEA:58264]
  a beta-D-galactosyl-(1<->1')-N-acylsphing-4-enine + H2O = D-galactose + an N-acylsphing-4-enine [RHEA:14297]
  a beta-D-glucosyl-(1<->1')-N-acylsphing-4-enine + H2O = an N-acylsphing-4-enine + D-glucose [RHEA:13269]
  a beta-D-xylosyl-(1<->1')-N-acylsphing-4-enine + cholesterol = cholesteryl 3-beta-D-xyloside + an N-acylsphing-4-enine [RHEA:70239]
  beta-D-glucosyl-(1<->1)-N-octadecanoylsphing-4-enine + cholesterol = cholesteryl 3-beta-D-glucoside + N-octadecanoylsphing-4-enine [RHEA:70311]
  beta-D-glucosyl-N-octanoylsphing-4E-enine + cholesterol = N-octanoylsphing-4-enine + cholesteryl 3-beta-D-glucoside [RHEA:70303]
  beta-D-glucosyl-(1<->1')-N-(15Z-tetracosenoyl)-sphing-4-enine + cholesterol = N-(15Z-tetracosenoyl)-sphing-4-enine + cholesteryl 3-beta-D-glucoside [RHEA:70315]
  beta-D-glucosyl-N-dodecanoylsphing-4-enine + cholesterol = N-dodecanoylsphing-4-enine + cholesteryl 3-beta-D-glucoside [RHEA:70307]
  beta-D-xylosyl-(1<->1')-N-(9Z-octadecenoyl)-sphing-4-enine + cholesterol = cholesteryl 3-beta-D-xyloside + N-(9Z-octadecenoyl)-sphing-4-enine [RHEA:70251]
Other members. Genes: Star (LEUROT_R05065, A0A7K8DZL1)
